Organism: Flavobacterium urocaniciphilum. Proteins placed by automatic annotation (unreviewed entries).

Member: tRNA (guanine(46)-N(7))-methyltransferase (EC 2.1.1.33). Genes: trmB (SAMN05444005_10852, A0A1H9DUY2)
  guanosine(46) in tRNA + S-adenosyl-L-methionine = N(7)-methylguanosine(46) in tRNA + S-adenosyl-L-homocysteine [RHEA:42708]

Pathway: N(7)-methylguanine-tRNA biosynthesis (trna modification) in Flavobacterium urocaniciphilum.
